# Mycolic acid biosynthesis - Aneurinibacillus uraniidurans
KEGG pathway aud00074
Organism: Aneurinibacillus uraniidurans (Prokaryotes > Bacteria > Bacilli > Aneurinibacillus)
Genes are placed on KEGG's reference pathway by orthology. The organism may not use every step.
Only part of this genome's gene assignments is listed here.
Class: Metabolism > Lipid metabolism

Mycolic acids are alpha-alkyl, beta-hydroxy long-chain fatty acids, which are essential components of the cell walls of mycobacteria and related bacteria such as Nocardia and Rhodococcus. The structures of mycolic acids are composed of a meromycolic chain and an alpha-branch. Functional groups and carbon chain lengths vary depending on the genus, species and strain levels of bacteria. Corynebacteria also synthesize mycolic acids, called corynomycolic acids, which are shorter and less modified than mycobacterial mycolic acids. In mycobacteria, the biosynthetic pathway starts with de novo synthesis and elongation of fatty acids by FAS I and FAS II, respectively. FAS II products undergo further elongation, desaturation and modification to produce meromycolic acids, while carboxylation of very-long-chain acyl-CoA further elongated by FAS I yields carboxyacyl-CoA (alpha-branch). Mycolic beta-ketoester formed by condensation of the activated meromycolic chain and the carboxylated acyl chain, upon reduction, leads to the mature mycolate, TMM (trehalose monomycolate). Mycolyltransferase (Ag85) then catalyzes the transfer of a mycolate from TMM to the cell wall arabinogalactan and to other TMMs to form mAGP and TDM (trehalose dimycolate), respectively.

## Reactions
Malonyl-CoA + Acyl-carrier protein => Malonyl-[acyl-carrier protein]. Malonyl-CoA + Acyl-carrier protein <=> CoA + Malonyl-[acyl-carrier protein] (R01626, EC 2.3.1.39). Catalysed by [acyl-carrier-protein] S-malonyltransferase: fabD (PO771_06590).
Apo-[acyl-carrier protein] => Acyl-carrier protein. CoA + Apo-[acyl-carrier protein] <=> Adenosine 3',5'-bisphosphate + Acyl-carrier protein (R01625, EC 2.7.8.7). Catalysed by holo-[acyl-carrier protein] synthase: acpS (PO771_17350).

## Other genes on the map
PO771_05160: acyl-ACP desaturase [K03921; EC 1.14.19.2, 1.14.19.11, 1.14.19.26]
